MapMan bin: Protein homeostasis > ubiquitin-proteasome system > 26S proteasome > 19S regulatory particle > base subcomplex > regulatory component RPT6
Species: Solanum lycopersicum
Database: MapMan bin assignment (MapMan store resource 539)
Identifier: 19.2.5.2.1.6
Parent bin: Protein homeostasis > ubiquitin-proteasome system > 26S proteasome > 19S regulatory particle > base subcomplex

Genes assigned to this bin (2):
- LOC101245359 (26S proteasome regulatory subunit 8 homolog A)
- LOC101245649 (26S proteasome regulatory subunit 8 homolog A)
